IMP biosynthesis via de novo pathway in Streptomyces liliifuscus

Class: Purine metabolism. Proteins placed by automatic annotation (unreviewed entries).

Sub-pathway: IMP from 5-formamido-1-(5-phospho-D-ribosyl)imidazole-4-carboxamide
Step 1 of 1: IMP cyclohydrolase (EC 3.5.4.10); phosphoribosylaminoimidazolecarboxamide formyltransferase (EC 2.1.2.3). Genes: purH (JEQ17_18675, A0A7T7I5I1)
  IMP + H2O = 5-formamido-1-(5-phospho-D-ribosyl)imidazole-4-carboxamide [RHEA:18445]
  (6R)-10-formyltetrahydrofolate + 5-amino-1-(5-phospho-beta-D-ribosyl)imidazole-4-carboxamide = 5-formamido-1-(5-phospho-D-ribosyl)imidazole-4-carboxamide + (6S)-5,6,7,8-tetrahydrofolate [RHEA:22192]

Sub-pathway: N(1)-(5-phospho-D-ribosyl)glycinamide from 5-phospho-alpha-D-ribose 1-diphosphate
Step 1 of 2: amidophosphoribosyltransferase (EC 2.4.2.14). Genes: purF (JEQ17_22195, A0A7T7I6G4)
  5-phospho-beta-D-ribosylamine + L-glutamate + diphosphate = 5-phospho-alpha-D-ribose 1-diphosphate + L-glutamine + H2O [RHEA:14905]
Step 2 of 2: phosphoribosylamine--glycine ligase (EC 6.3.4.13). Genes: purD (JEQ17_22290, A0A7T7I6H2)
  5-phospho-beta-D-ribosylamine + glycine + ATP = N(1)-(5-phospho-beta-D-ribosyl)glycinamide + ADP + phosphate + H(+) [RHEA:17453]

Sub-pathway: N(2)-formyl-N(1)-(5-phospho-D-ribosyl)glycinamide from N(1)-(5-phospho-D-ribosyl)glycinamide (10-formyl THF route)
Step 1 of 1: phosphoribosylglycinamide formyltransferase 1 (EC 2.1.2.2). Genes: purN (JEQ17_18680, A0A7T7I599)
  N(1)-(5-phospho-beta-D-ribosyl)glycinamide + (6R)-10-formyltetrahydrofolate = N(2)-formyl-N(1)-(5-phospho-beta-D-ribosyl)glycinamide + (6S)-5,6,7,8-tetrahydrofolate + H(+) [RHEA:15053]

Sub-pathway: 5-amino-1-(5-phospho-D-ribosyl)imidazole from N(2)-formyl-N(1)-(5-phospho-D-ribosyl)glycinamide
Step 1 of 2: phosphoribosylformylglycinamidine synthase (EC 6.3.5.3). Genes: purS (JEQ17_22230, A0A7T7I6F6), purL (JEQ17_22220, A0A7T7I6R5)
  N(2)-formyl-N(1)-(5-phospho-beta-D-ribosyl)glycinamide + L-glutamine + ATP + H2O = 2-formamido-N(1)-(5-O-phospho-beta-D-ribosyl)acetamidine + L-glutamate + ADP + phosphate + H(+) [RHEA:17129]
Step 1 of 2: phosphoribosylformylglycinamidine synthase (EC 6.3.5.3); glutaminase (EC 3.5.1.2). Genes: purQ (JEQ17_22225, A0A7T7I6F1)
  N(2)-formyl-N(1)-(5-phospho-beta-D-ribosyl)glycinamide + L-glutamine + ATP + H2O = 2-formamido-N(1)-(5-O-phospho-beta-D-ribosyl)acetamidine + L-glutamate + ADP + phosphate + H(+) [RHEA:17129]
  L-glutamine + H2O = L-glutamate + NH4(+) [RHEA:15889]
Step 2 of 2: phosphoribosylformylglycinamidine cyclo-ligase (EC 6.3.3.1). Genes: purM (JEQ17_22190, A0A7T7I6L4)
  2-formamido-N(1)-(5-O-phospho-beta-D-ribosyl)acetamidine + ATP = 5-amino-1-(5-phospho-beta-D-ribosyl)imidazole + ADP + phosphate + H(+) [RHEA:23032]

Sub-pathway: 5-amino-1-(5-phospho-D-ribosyl)imidazole-4-carboxylate from 5-amino-1-(5-phospho-D-ribosyl)imidazole (N5-CAIR route)
Step 1 of 2: 5-(carboxyamino)imidazole ribonucleotide synthase (EC 6.3.4.18). Genes: purK (JEQ17_19045, A0A7T7I5V4)
  5-amino-1-(5-phospho-beta-D-ribosyl)imidazole + hydrogencarbonate + ATP = 5-carboxyamino-1-(5-phospho-D-ribosyl)imidazole + ADP + phosphate + 2 H(+) [RHEA:19317]
Step 2 of 2: 5-(carboxyamino)imidazole ribonucleotide mutase (EC 5.4.99.18). Genes: purE (JEQ17_19040, A0A7T7I5J0)
  5-carboxyamino-1-(5-phospho-D-ribosyl)imidazole + H(+) = 5-amino-1-(5-phospho-D-ribosyl)imidazole-4-carboxylate [RHEA:13193]

Sub-pathway: 5-amino-1-(5-phospho-D-ribosyl)imidazole-4-carboxamide from 5-amino-1-(5-phospho-D-ribosyl)imidazole-4-carboxylate
Step 1 of 2: phosphoribosylaminoimidazolesuccinocarboxamide synthase (EC 6.3.2.6). Genes: purC (JEQ17_22275, A0A7T7KX86)
  5-amino-1-(5-phospho-D-ribosyl)imidazole-4-carboxylate + L-aspartate + ATP = (2S)-2-[5-amino-1-(5-phospho-beta-D-ribosyl)imidazole-4-carboxamido]succinate + ADP + phosphate + 2 H(+) [RHEA:22628]
Step 2 of 2: adenylosuccinate lyase (EC 4.3.2.2). Genes: JEQ17_39560 (A0A7T7RFM3)
  (2S)-2-[5-amino-1-(5-phospho-beta-D-ribosyl)imidazole-4-carboxamido]succinate = 5-amino-1-(5-phospho-beta-D-ribosyl)imidazole-4-carboxamide + fumarate [RHEA:23920]
  N(6)-(1,2-dicarboxyethyl)-AMP = fumarate + AMP [RHEA:16853]

Sub-pathway: formate from 10-formyl-5,6,7,8-tetrahydrofolate
Step 1 of 1: formyltetrahydrofolate deformylase (EC 3.5.1.10). Genes: purU (JEQ17_20645, A0A7T7I5X9)
  (6R)-10-formyltetrahydrofolate + H2O = (6S)-5,6,7,8-tetrahydrofolate + formate + H(+) [RHEA:19833]
